# Cell cycle organisation > mitosis and meiosis > metaphase to anaphase transition > Anaphase-Promoting Complex/Cyclosome (APC/C)-dependent ubiquitination > APC/C E3 ubiquitin protein ligase complex > arc lamp subcomplex > component APC3

Organism: Micromonas commoda
Source: MapMan bin assignment (PLAZA 5.0)

Genes assigned to this bin (1):
- MCO09G600

Identifier: 13.3.3.1.1.2.1
Parent bin: Cell cycle organisation > mitosis and meiosis > metaphase to anaphase transition > Anaphase-Promoting Complex/Cyclosome (APC/C)-dependent ubiquitination > APC/C E3 ubiquitin protein ligase complex > arc lamp subcomplex
